A KEGG organism pathway
Organism: Mycobacterium marseillense (Prokaryotes > Bacteria > Actinomycetota > Mycobacterium)
Genes are placed on KEGG's reference pathway by orthology. The organism may not use every step.

Reactions
- Cholesterol => Cholest-4-en-3-one. Cholesterol + Oxygen <=> Cholest-4-en-3-one + Hydrogen peroxide (R01459, EC 1.1.3.6). Catalysed by cholesterol oxidase: CKJ54_20200.
- Cholest-4-en-3-one => Delta4-Dafachronic acid. Cholest-4-en-3-one + 6 Reduced ferredoxin + 6 H+ + 3 Oxygen <=> Delta4-Dafachronic acid + 6 Oxidized ferredoxin + 4 H2O (R11357, EC 1.14.15.29). Catalysed by cholest-4-en-3-one 26-monooxygenase: CKJ54_02555, CKJ54_21190, CKJ54_11950.
- Androstenedione => Androsta-1,4-diene-3,17-dione. Androstenedione + Acceptor <=> Androsta-1,4-diene-3,17-dione + Reduced acceptor (R09884, EC 1.3.99.4). Catalysed by 3-oxosteroid 1-dehydrogenase: CKJ54_02595, CKJ54_12650, CKJ54_03685, CKJ54_19625.
- Androsta-1,4-diene-3,17-dione => 9alpha-Hydroxyandrosta-1,4-diene-3,17-dione. Androsta-1,4-diene-3,17-dione + 2 Reduced ferredoxin + 2 H+ + Oxygen <=> 9alpha-Hydroxyandrosta-1,4-diene-3,17-dione + 2 Oxidized ferredoxin + H2O (R09860, EC 1.14.15.30). Catalysed by 3-ketosteroid 9alpha-monooxygenase subunit A: CKJ54_02640, CKJ54_13075, CKJ54_16420; 3-ketosteroid 9alpha-monooxygenase subunit B: CKJ54_02420, CKJ54_18030.
- 3-Hydroxy-9,10-secoandrosta-1,3,5(10)-triene-9,17-dione => 3,4-Dihydroxy-9,10-secoandrosta-1,3,5(10)-triene-9,17-dione. 3-Hydroxy-9,10-secoandrosta-1,3,5(10)-triene-9,17-dione + Reduced FMN + Oxygen <=> 3,4-Dihydroxy-9,10-secoandrosta-1,3,5(10)-triene-9,17-dione + FMN + H2O (R09819, EC 1.14.14.12). Catalysed by 3-hydroxy-9,10-secoandrosta-1,3,5(10)-triene-9,17-dione monooxygenase: CKJ54_02425, CKJ54_12975, CKJ54_09595; 3-hydroxy-9,10-secoandrosta-1,3,5(10)-triene-9,17-dione monooxygenase reductase component: CKJ54_02440.
- 3,4-Dihydroxy-9,10-secoandrosta-1,3,5(10)-triene-9,17-dione => 3-Hydroxy-5,9,17-trioxo-4,5:9,10-disecoandrosta-1(10),2-dien-4-oate. 3,4-Dihydroxy-9,10-secoandrosta-1,3,5(10)-triene-9,17-dione + Oxygen <=> 3-Hydroxy-5,9,17-trioxo-4,5:9,10-disecoandrosta-1(10),2-dien-4-oate (R04597, EC 1.13.11.25). Catalysed by 3,4-dihydroxy-9,10-secoandrosta-1,3,5(10)-triene-9,17-dione 4,5-dioxygenase: CKJ54_02435, bphC (CKJ54_12980).
- 3-Hydroxy-5,9,17-trioxo-4,5:9,10-disecoandrosta-1(10),2-dien-4-oate => 3-[(3aS,4S,7aS)-7a-Methyl-1,5-dioxo-octahydro-1H-inden-4-yl]propanoate. 3-Hydroxy-5,9,17-trioxo-4,5:9,10-disecoandrosta-1(10),2-dien-4-oate + H2O <=> 3-[(3aS,4S,7aS)-7a-Methyl-1,5-dioxo-octahydro-1H-inden-4-yl]propanoate + (2Z,4Z)-2-Hydroxyhexa-2,4-dienoate (R09883, EC 3.7.1.17). Catalysed by 4,5:9,10-diseco-3-hydroxy-5,9,17-trioxoandrosta-1(10),2-diene-4-oate hydrolase: CKJ54_02430.
- 3-[(3aS,4S,7aS)-7a-Methyl-1,5-dioxo-octahydro-1H-inden-4-yl]propanoate => 3-[(3aS,4S,7aS)-7a-Methyl-1,5-dioxo-octahydro-1H-inden-4-yl]propanoyl-CoA. ATP + 3-[(3aS,4S,7aS)-7a-Methyl-1,5-dioxo-octahydro-1H-inden-4-yl]propanoate + CoA <=> AMP + Diphosphate + 3-[(3aS,4S,7aS)-7a-Methyl-1,5-dioxo-octahydro-1H-inden-4-yl]propanoyl-CoA (R10769, EC 6.2.1.41). Catalysed by HIP---CoA ligase: CKJ54_02480, CKJ54_04170.
- Cholest-4-en-3-one => (25R)-3-Oxocholest-4-en-26-oate. Cholest-4-en-3-one + 6 Reduced [2Fe-2S] ferredoxin + 3 Oxygen <=> (25R)-3-Oxocholest-4-en-26-oate + 6 Oxidized [2Fe-2S] ferredoxin + 4 H2O (R11361, EC 1.14.15.28). Catalysed by cholest-4-en-3-one 26-monooxygenase: CKJ54_02680, CKJ54_00570.
- Cholesterol => Cholest-4-en-3-one. Cholesterol + NAD+ <=> Cholest-4-en-3-one + NADH + H+ (R09920, EC 1.1.1.145, 5.3.3.1). Catalysed by 3beta-hydroxy-Delta5-steroid dehydrogenase / steroid Delta-isomerase: CKJ54_05520.
- 5alpha-Androstane-3,17-dione => Androstenedione. 5alpha-Androstane-3,17-dione + Acceptor <=> Androstenedione + Reduced acceptor (R01834, EC 1.3.99.5). Catalysed by 3-oxo-5alpha-steroid 4-dehydrogenase: CKJ54_12985.
- 5-Androstene-3,17-dione <=> Androstenedione (R09955, EC 5.3.3.1). Catalysed by steroid Delta-isomerase: CKJ54_02920, CKJ54_06510, CKJ54_05425, CKJ54_02650.

Name of this pathway: Steroid degradation - Mycobacterium marseillense
KEGG pathway mmal00984
Class: Metabolism > Xenobiotics biodegradation and metabolism
